A KEGG organism pathway
Organism: Staphylococcus lugdunensis HKU09-01 (Prokaryotes > Bacteria > Bacilli > Staphylococcus)
Genes are placed on KEGG's reference pathway by orthology. The organism may not use every step.

## Reaction sequence 1
1. Ascorbate => L-Ascorbate 6-phosphate. Protein N(pi)-phospho-L-histidine + Ascorbate <=> Protein histidine + L-Ascorbate 6-phosphate (R07671, EC 2.7.1.194). Catalysed by ascorbate PTS system EIIA or EIIAB component: SLGD_00285, SLGD_01529; ascorbate PTS system EIIB component: SLGD_00286, SLGD_01528; ascorbate PTS system EIIC component: SLGD_00287, SLGD_01527.
2. L-Ascorbate 6-phosphate => 3-Dehydro-L-gulonate 6-phosphate. L-Ascorbate 6-phosphate + H2O <=> 3-Dehydro-L-gulonate 6-phosphate (R07677, EC 3.1.1.-). Catalysed by L-ascorbate 6-phosphate lactonase: SLGD_01534.
3. 3-Dehydro-L-gulonate 6-phosphate => L-Xylulose 5-phosphate. 3-Dehydro-L-gulonate 6-phosphate + H+ <=> L-Xylulose 5-phosphate + CO2 (R07125, EC 4.1.1.85). Catalysed by 3-dehydro-L-gulonate-6-phosphate decarboxylase: SLGD_01530.
4. L-Xylulose 5-phosphate => L-Ribulose 5-phosphate. L-Ribulose 5-phosphate <=> L-Xylulose 5-phosphate (R03244, EC 5.1.3.22). Catalysed by L-ribulose-5-phosphate 3-epimerase: SLGD_01531.
5. L-Ribulose 5-phosphate <=> D-Xylulose 5-phosphate (R05850, EC 5.1.3.4). Catalysed by L-ribulose-5-phosphate 4-epimerase: SLGD_01532.

## Further reactions
* D-Glucuronolactone <=> D-Glucarate. D-Glucuronolactone + NAD+ + 2 H2O <=> D-Glucarate + NADH + H+ (R02957, EC 1.2.1.3). Catalysed by aldehyde dehydrogenase (NAD+): SLGD_00479, SLGD_00902.
* 2,5-Dioxopentanoate <=> 2-Oxoglutarate. 2,5-Dioxopentanoate + NADP+ + H2O <=> 2-Oxoglutarate + NADPH + H+ (R00264, EC 1.2.1.3). Catalysed by aldehyde dehydrogenase (NAD+): SLGD_00479, SLGD_00902.

This pathway is Ascorbate and aldarate metabolism - Staphylococcus lugdunensis HKU09-01.
KEGG pathway slg00053
Class: Metabolism > Carbohydrate metabolism

## Modules complete in this genome
* Ascorbate degradation, ascorbate => D-xylulose-5P (M00550)
